Organism: Falsochrobactrum ovis. Proteins placed by automatic annotation (unreviewed entries).

Sub-pathway: L-seryl-tRNA(Sec) from L-serine and tRNA(Sec)
Step 1 of 1: serine--tRNA ligase (EC 6.1.1.11). Genes: serS (C7374_10681, A0A364JUW4)
  tRNA(Sec) + L-serine + ATP = L-seryl-tRNA(Sec) + AMP + diphosphate + H(+) [RHEA:42580]
  tRNA(Ser) + L-serine + ATP = L-seryl-tRNA(Ser) + AMP + diphosphate + H(+) [RHEA:12292]

Pathway: selenocysteinyl-tRNA(Sec) biosynthesis (aminoacyl-trna biosynthesis) in Falsochrobactrum ovis.
